Glycolysis in Salibacterium halotolerans

Class: Carbohydrate degradation. Proteins placed by automatic annotation (unreviewed entries).

Sub-pathway: D-glyceraldehyde 3-phosphate and glycerone phosphate from D-glucose
Step 2 of 4: glucose-6-phosphate isomerase (EC 5.3.1.9). Genes: pgi (SAMN05518683_106107, A0A1I5R1E6)
  alpha-D-glucose 6-phosphate = beta-D-fructose 6-phosphate [RHEA:11816]
Step 3 of 4: 6-phosphofructokinase (EC 2.7.1.11). Genes: SAMN05518683_104160 (A0A1I5PL87), pfkA (SAMN05518683_11623, A0A1I5VGN4)
  beta-D-fructose 6-phosphate + ATP = beta-D-fructose 1,6-bisphosphate + ADP + H(+) [RHEA:16109]
Step 4 of 4: fructose-bisphosphate aldolase (EC 4.1.2.13). Genes: fda (SAMN05518683_11831, A0A1I5W100)
  beta-D-fructose 1,6-bisphosphate = D-glyceraldehyde 3-phosphate + dihydroxyacetone phosphate [RHEA:14729]

Sub-pathway: D-glyceraldehyde 3-phosphate from glycerone phosphate
Step 1 of 1: triose-phosphate isomerase (EC 5.3.1.1). Genes: tpiA (SAMN05518683_11710, A0A1I5VQ43)
  D-glyceraldehyde 3-phosphate = dihydroxyacetone phosphate [RHEA:18585]

Sub-pathway: pyruvate from D-glyceraldehyde 3-phosphate
Step 2 of 5: phosphoglycerate kinase (EC 2.7.2.3). Genes: pgk (SAMN05518683_11711, A0A1I5VQ70)
  (2R)-3-phosphoglycerate + ATP = (2R)-3-phospho-glyceroyl phosphate + ADP [RHEA:14801]
Step 3 of 5: phosphoglycerate mutase (2,3-diphosphoglycerate-dependent) (EC 5.4.2.11); phosphoglycerate mutase (2,3-diphosphoglycerate-independent) (EC 5.4.2.12). Genes: gpmI (SAMN05518683_1179, A0A1I5VQ08)
  (2R)-2-phosphoglycerate = (2R)-3-phosphoglycerate [RHEA:15901]
Step 4 of 5: phosphopyruvate hydratase (EC 4.2.1.11). Genes: eno (SAMN05518683_1178, A0A1I5VQE4)
  (2R)-2-phosphoglycerate = phosphoenolpyruvate + H2O [RHEA:10164]
Step 5 of 5: pyruvate kinase (EC 2.7.1.40). Genes: SAMN05518683_11622 (A0A1I5VGD9)
  pyruvate + ATP = phosphoenolpyruvate + ADP + H(+) [RHEA:18157]

Not placed at a step:
Other members. Genes: SAMN05518683_101183 (A0A1I5LBN2)
